Nucleotide Salvage Pathway in Bartonella birtlesii IBS 325
Subsystem of EMBL GEMs Bartonella birtlesii IBS 325, a genome-scale metabolic model of Bartonella birtlesii IBS 325. It holds 44 reactions and 24 genes.
The model file names no subsystems; reactions are grouped by the subsystem or pathway that their identifiers have in BiGG, VMH, KEGG or MetaCyc, so a group may be only a fragment of its pathway.

1. Adenylate kinase, EC 2.7.4.3
   AMP + ATP <=> 2 ADP  (cytosol)
   Genes: WP_006589519.1

2. Adentylate kinase (GTP), EC 2.7.4.4
   AMP + GTP <=> ADP + GDP  (cytosol)
   Genes: WP_006589519.1

3. Adenosine kinase, EC 2.7.1.74
   Adenosine + ATP => ADP + AMP + H+  (cytosol)
   Genes: WP_006589519.1

4. ATP amine hydrolysis (spontaneous), EC 3.5.4.18
   ATP + H+ + H2O => ITP + Ammonium  (cytosol)
   Genes: none (spontaneous)

5. Adentylate kinase (ITP)
   AMP + ITP <=> ADP + IDP  (cytosol)
   Genes: WP_006589519.1

6. Nucleoside-triphosphatase (ITP), EC 3.6.1.5
   H2O + ITP => H+ + IDP + Phosphate  (cytosol)

7. Nucleoside triphosphate pyrophosphorylase (itp), EC 3.6.1.8
   H2O + ITP => H+ + IMP + Diphosphate  (cytosol)
   Genes: WP_017196148.1

8. Cytidylate kinase (CMP), EC 2.7.4.25
   ATP + CMP <=> ADP + CDP  (cytosol)
   Genes: WP_006590050.1

9. Nucleoside-diphosphate kinase (ATP:CDP), EC 2.7.4.6
   ATP + CDP <=> ADP + CTP  (cytosol)
   Genes: WP_026017307.1

10. Ribonucleoside-diphosphate reductase (CDP), EC 1.17.4.1
   CDP + Reduced thioredoxin => DCDP + H2O + Oxidized thioredoxin  (cytosol)
   Genes: WP_006589986.1 or (WP_006588990.1 and WP_017196212.1)

11. Cytidylate kinase (dCMP), EC 2.7.4.25
   ATP + DCMP <=> ADP + DCDP  (cytosol)
   Genes: WP_006590050.1

12. Nucleoside-diphosphate kinase (ATP:dCDP), EC 2.7.4.6
   ATP + DCDP <=> ADP + DCTP  (cytosol)
   Genes: WP_026017307.1

13. DCTP deaminase, EC 3.5.4.13
   DCTP + H+ + H2O => DUTP + Ammonium  (cytosol)
   Genes: WP_006589058.1

14. DUTP diphosphatase, EC 3.6.1.23
   DUTP + H2O => DUMP + H+ + Diphosphate  (cytosol)
   Genes: WP_006589780.1

15. Thymidylate synthase, EC 2.1.1.45
   DUMP + 5,10-Methylenetetrahydrofolate => 7,8-Dihydrofolate + DTMP  (cytosol)
   Genes: WP_006590258.1

16. DTMP kinase, EC 2.7.4.9
   ATP + DTMP <=> ADP + DTDP  (cytosol)
   Genes: WP_006589647.1

17. Nucleoside-diphosphate kinase (ATP:dTDP), EC 2.7.4.6
   ATP + DTDP <=> ADP + DTTP  (cytosol)
   Genes: WP_026017307.1

18. Uridylate kinase (dUMP), EC 2.7.4.9
   ATP + DUMP <=> ADP + DUDP  (cytosol)
   Genes: WP_006589392.1 or WP_006590050.1

19. Nucleoside-diphosphate kinase (ATP:dUDP), EC 2.7.4.6
   ATP + DUDP <=> ADP + DUTP  (cytosol)
   Genes: WP_026017307.1

20. Ribonucleoside-diphosphate reductase (CDP) (glutaredoxin)
   CDP + Glutaredoxin (reduced) => DCDP + Glutaredoxin (oxidized) + H2O  (cytosol)
   Genes: (WP_006588990.1 and WP_006589447.1 and WP_017196212.1) or (WP_006588990.1 and WP_006589532.1 and WP_017196212.1)

21. Deoxyadenylate kinase, EC 2.7.4.3
   ATP + DAMP <=> ADP + DADP  (cytosol)
   Genes: WP_006589519.1 or WP_006590171.1

22. Nucleoside-diphosphate kinase (ATP:dADP), EC 2.7.4.6
   ATP + DADP <=> ADP + DATP  (cytosol)
   Genes: WP_026017307.1

23. Diguanylate cyclase
   2 GTP => 2 Diphosphate + Cyclic diguanosine monophosphate  (cytosol)
   Genes: WP_006589203.1 or WP_006589226.1 or WP_006589338.1 or WP_006589544.1 or WP_006590020.1 or WP_006590240.1

24. GTP amine hydrolysis (spontaneous)
   GTP + H+ + H2O => Ammonium + XTP  (cytosol)
   Genes: none (spontaneous)

25. Nucleoside triphosphate pyrophosphorylase (xtp), EC 3.6.1.66
   H2O + XTP => H+ + Diphosphate + Xanthosine 5'-phosphate  (cytosol)
   Genes: WP_017196148.1

26. Linear diguanylate phosphodiesterase
   H2O + 5-Phosphoguanylyl(3->5)guanosine => 2 GMP + H+  (cytosol)

27. Nucleoside-diphosphate kinase (ATP:GDP), EC 2.7.4.6
   ATP + GDP <=> ADP + GTP  (cytosol)
   Genes: WP_026017307.1

28. Nucleoside-diphosphate kinase (ATP:UDP), EC 2.7.4.6
   ATP + UDP <=> ADP + UTP  (cytosol)
   Genes: WP_026017307.1

29. Nicotinate-nucleotide adenylyltransferase, EC 2.7.7.18
   ATP + H+ + Nicotinate D-ribonucleotide <=> Deamino-NAD+ + Diphosphate  (cytosol)
   Genes: WP_006588948.1

30. Nucleoside triphosphate pyrophosphorylase (gtp), EC 3.6.1.8
   GTP + H2O => GMP + H+ + Diphosphate  (cytosol)
   Genes: WP_006588997.1

31. Purine-nucleoside phosphorylase (Adenosine), EC 2.4.2.1
   Adenosine + Phosphate <=> Adenine + Alpha-D-Ribose 1-phosphate  (cytosol)

32. Adenine deaminase, EC 3.5.4.2
   Adenine + H+ + H2O => Hypoxanthine + Ammonium  (cytosol)

33. Hypoxanthine phosphoribosyltransferase (Hypoxanthine), EC 2.4.2.8
   Hypoxanthine + 5-Phospho-alpha-D-ribose 1-diphosphate => IMP + Diphosphate  (cytosol)

34. Purine-nucleoside phosphorylase (Deoxyadenosine), EC 2.4.2.1
   Deoxyadenosine + Phosphate <=> 2-Deoxy-D-ribose 1-phosphate + Adenine  (cytosol)

35. Purine-nucleoside phosphorylase (Deoxyguanosine), EC 2.4.2.4
   Deoxyguanosine + Phosphate <=> 2-Deoxy-D-ribose 1-phosphate + Guanine  (cytosol)

36. Ribonucleoside-diphosphate reductase (ADP), EC 1.17.4.1
   ADP + Reduced thioredoxin => DADP + H2O + Oxidized thioredoxin  (cytosol)
   Genes: WP_006589986.1

37. Ribonucleoside-diphosphate reductase (ADP) (glutaredoxin)
   ADP + Glutaredoxin (reduced) => DADP + Glutaredoxin (oxidized) + H2O  (cytosol)
   Genes: (WP_006588990.1 and WP_006589447.1 and WP_017196212.1) or (WP_006588990.1 and WP_006589532.1 and WP_017196212.1)

38. Ribonucleoside-diphosphate reductase (GDP), EC 1.17.4.1
   GDP + Reduced thioredoxin => DGDP + H2O + Oxidized thioredoxin  (cytosol)
   Genes: WP_006589986.1 or (WP_006588990.1 and WP_017196212.1)

39. Nucleoside-diphosphate kinase (ATP:dGDP), EC 2.7.4.6
   ATP + DGDP <=> ADP + DGTP  (cytosol)
   Genes: WP_026017307.1

40. Nucleoside triphosphate tripolyhydrolase, EC 3.1.5.1
   DGTP + H2O => Deoxyguanosine + Inorganic triphosphate  (cytosol)
   Genes: WP_017196451.1

41. Ribonucleoside-diphosphate reductase (GDP) (glutaredoxin)
   GDP + Glutaredoxin (reduced) => DGDP + Glutaredoxin (oxidized) + H2O  (cytosol)
   Genes: (WP_006588990.1 and WP_006589447.1 and WP_017196212.1) or (WP_006588990.1 and WP_006589532.1 and WP_017196212.1)

42. Ribonucleoside-diphosphate reductase (UDP), EC 1.17.4.1
   Reduced thioredoxin + UDP => DUDP + H2O + Oxidized thioredoxin  (cytosol)
   Genes: WP_006589986.1

43. Ribonucleoside-diphosphate reductase (UDP) (glutaredoxin)
   Glutaredoxin (reduced) + UDP => DUDP + Glutaredoxin (oxidized) + H2O  (cytosol)
   Genes: (WP_006588990.1 and WP_006589447.1 and WP_017196212.1) or (WP_006588990.1 and WP_006589532.1 and WP_017196212.1)

44. UMP kinase, EC 2.7.4.4
   ATP + UMP <=> ADP + UDP  (cytosol)
   Genes: WP_006589392.1 or WP_006590050.1